Target: MED21
Organism: Homo sapiens
Evidence: text mining, prediction, high-throughput screens or automatic expansion of pathway diagrams; not curated as such by hand
Identifier: Q13503
Protein name: Mediator of RNA polymerase II transcription subunit 21

Text-mined or predicted regulation:
1. TBP (TATA-box-binding protein) induces transcription of MED21 [ExTRI; PMID 17919657]
2. Transcription factors without a cited paper, each regulates transcription of MED21: ATF1 [ARACNe-GTEx, RegNetwork, TRED, DoRothEA confidence D]; CREB1, E2F4, FLI1, NFIC [RegNetwork, TRED, DoRothEA confidence D]; CTCF [ARACNe-GTEx, PAZAR, DoRothEA confidence D]; ETS1, FOS, FOXA1, GATA3, HNF4A, STAT1, TFAP2C [PAZAR, DoRothEA confidence D]